OMERI01G04420 targets (part 4 of 5)
Oryza meridionalis, PlantRegMap

Method: promoter scan with the factor's binding motif, no further support

Genes with the motif in their promoter, continued:
OMERI03G21570, OMERI05G07940, OMERI08G01400, OMERI03G19210, OMERI12G02640, OMERI01G40760, OMERI06G04260, OMERI01G31120, OMERI04G10680, OMERI07G20220, OMERI01G11830, OMERI11G13790, OMERI03G26330, OMERI11G09700, OMERI03G33190, OMERI02G26890, OMERI01G18710, OMERI03G09080, OMERI02G00520, OMERI10G01850, OMERI07G07990, OMERI02G36290, OMERI06G08150, OMERI01G06250, OMERI08G18200,
OMERI04G26010, OMERI03G30850, OMERI02G34630, OMERI01G34860, OMERI06G11920, OMERI10G02890, OMERI12G00340, OMERI03G06510, OMERI04G13300, OMERI02G19710, OMERI02G01060, OMERI06G12710, OMERI05G00160, OMERI05G01800, OMERI01G12350, OMERI01G37110, OMERI03G37750, OMERI08G03730, NCRNA_6719, OMERI01G32450, OMERI07G02000, OMERI07G06900, OMERI08G05770, OMERI06G03280, OMERI10G11690,
OMERI09G12370, OMERI03G30630, OMERI02G02530, OMERI02G34920, OMERI04G14860, OMERI08G14190, OMERI05G16810, OMERI11G13740, OMERI04G10910, OMERI12G01140, OMERI06G05840, OMERI03G03410, OMERI03G11300, OMERI01G04050, OMERI03G21580, OMERI03G18350, OMERI10G08240, OMERI10G07360, OMERI11G12280, OMERI03G26200, OMERI03G06110, OMERI09G04250, OMERI11G04820, OMERI03G00390, NCRNA_7056,
OMERI06G24390, OMERI06G27270, OMERI11G02520, OMERI02G34180, OMERI08G18830, OMERI05G00220, OMERI02G00300, OMERI11G10880, OMERI02G13650, OMERI07G23610, OMERI05G14500, OMERI02G31910, TRNA_519, OMERI11G19530, OMERI10G05180, OMERI05G20270, OMERI02G20220, OMERI04G16330, OMERI01G20370, OMERI08G11990, OMERI06G19780, OMERI06G04110, OMERI06G19020, OMERI04G17260, OMERI11G15190,
OMERI01G00650, OMERI07G07310, OMERI01G05650, OMERI11G19110, OMERI12G12550, OMERI04G21380, OMERI06G15330, OMERI06G17270, OMERI11G06730, OMERI01G27010, OMERI11G14550, OMERI04G13020, OMERI01G23490, OMERI03G27210, OMERI01G11150, OMERI03G37590, OMERI03G24730, OMERI08G05630, OMERI11G07430, OMERI06G23430, OMERI10G13020, OMERI02G32500, OMERI01G24370, OMERI10G13290, OMERI07G08630,
OMERI02G09840, OMERI05G17710, OMERI10G12860, OMERI03G33980, OMERI06G24600, OMERI01G32840, OMERI02G28870, OMERI11G06350, OMERI11G13870, NCRNA_531, OMERI01G36790, OMERI07G19980, OMERI01G10420, OMERI07G06870, OMERI03G06950, OMERI01G05430, OMERI06G09570, OMERI01G20460, OMERI06G26800, OMERI05G07260, OMERI02G23450, OMERI11G05860, OMERI04G16250, OMERI02G34810, OMERI12G14830,
OMERI02G09150, OMERI06G10090, OMERI09G11160, OMERI01G41620, OMERI04G23110, OMERI04G11470, OMERI10G11370, OMERI02G11420, OMERI04G10310, OMERI07G21270, OMERI11G12260, OMERI04G17870, OMERI05G12320, OMERI07G22470, OMERI05G11810, OMERI08G17120, OMERI09G08660, OMERI01G18640, OMERI02G23390, OMERI09G00110, OMERI11G00790, OMERI03G32350, OMERI11G14020, OMERI08G05310, OMERI05G15650,
OMERI12G13030, OMERI10G04990, OMERI01G26400, OMERI06G25490, OMERI01G39440, OMERI10G02460, OMERI04G22380, OMERI06G05310, OMERI04G21580, OMERI10G06480, OMERI06G04200, OMERI02G23360, OMERI07G14870, OMERI01G33480, OMERI01G30610, OMERI08G02170, OMERI04G11570, OMERI03G33420, OMERI04G11360, OMERI02G02010, OMERI10G14500, OMERI05G07120, OMERI01G13960, OMERI08G07970, OMERI07G00660,
OMERI09G03690, OMERI11G11010, OMERI02G02550, OMERI03G31710, OMERI06G15520, OMERI01G08920, OMERI02G35490, OMERI03G18570, OMERI01G13310, OMERI04G22240, OMERI05G22810, OMERI07G15410, OMERI02G26200, OMERI01G26110, OMERI07G11340, OMERI10G09580, OMERI12G07280, OMERI03G04190, OMERI01G15800, OMERI01G01600, OMERI07G08790, OMERI04G05740, OMERI07G04290, OMERI02G17870, OMERI02G16810,
OMERI04G04790, OMERI04G05680, TRNA_271, OMERI08G04080, OMERI08G04290, OMERI05G03680, OMERI05G08310, OMERI12G12240, NCRNA_304, OMERI12G13350, OMERI08G00310, OMERI03G13400, OMERI03G16670, OMERI03G24970, OMERI06G26770, OMERI01G42040, OMERI03G24560, OMERI05G05460, OMERI02G15760, OMERI05G06060, OMERI11G15100, NCRNA_561, OMERI01G24330, OMERI03G08270, OMERI06G06480,
OMERI03G18000, OMERI03G16680, OMERI05G05220, OMERI01G23020, OMERI11G14750, OMERI04G22550, OMERI03G08930, OMERI01G21830, OMERI01G29760, OMERI03G14900, OMERI09G07720, OMERI03G14720, OMERI09G11510, OMERI02G03620, OMERI03G13960, OMERI04G19920, OMERI12G02850, OMERI08G08330, OMERI07G03810, OMERI03G32950, OMERI07G16650, OMERI07G23460, OMERI09G14090, OMERI03G00670, OMERI06G15490,
OMERI06G24830, OMERI02G09500, OMERI07G04390, OMERI06G04590, OMERI03G28830, OMERI12G09130, OMERI06G20400, OMERI04G15410, OMERI12G10630, OMERI04G19890, OMERI03G05260, OMERI07G11600, OMERI01G08180, OMERI09G07270, OMERI07G05920, OMERI04G08100, OMERI01G41820, OMERI03G30350, TRNA_466, OMERI04G16510, OMERI02G16370, OMERI07G19250, OMERI12G11600, OMERI03G26550, OMERI04G11030,
OMERI05G13120, OMERI09G06210, OMERI06G09480, OMERI11G08060, OMERI01G15430, OMERI05G13900, OMERI03G20370, OMERI02G29890, OMERI08G18140, NCRNA_6756, OMERI08G08890, OMERI06G22100, OMERI02G22700, OMERI01G18030, OMERI07G15180, OMERI06G17330, OMERI02G35600, OMERI06G11970, OMERI07G17640, OMERI03G13360, OMERI10G00700, OMERI08G01520, OMERI02G08590, OMERI12G00630, NCRNA_829,
OMERI08G05700, OMERI07G16260, OMERI06G27450, OMERI03G00440, OMERI02G31890, OMERI01G39270, OMERI03G28440, OMERI10G10200, OMERI07G03920, OMERI05G18790, OMERI10G09150, OMERI03G00030, OMERI10G09090, OMERI02G11150, OMERI04G01260, OMERI03G03530, OMERI07G19290, OMERI11G11670, OMERI09G08550, OMERI01G11190, OMERI07G12800, OMERI05G16330, OMERI02G16850, OMERI11G07740, OMERI04G05850,
OMERI07G00760, OMERI01G30600, OMERI10G02250, OMERI07G22060, OMERI09G07770, OMERI06G21810, OMERI11G07610, OMERI06G11780, OMERI04G15180, OMERI10G10290, OMERI12G01540, OMERI06G13990, OMERI08G15520, OMERI04G11170, OMERI01G07040, OMERI03G20660, OMERI03G18740, OMERI11G09420, OMERI10G06160, OMERI08G02930, OMERI06G27380, OMERI02G23930, OMERI04G13590, OMERI05G20240, OMERI01G40730,
OMERI11G02570, OMERI01G15380, OMERI03G16660, OMERI02G28190, OMERI02G00010, OMERI10G07180, OMERI06G17920, OMERI02G15270, OMERI06G16020, OMERI08G04950, OMERI07G20620, OMERI11G01760, OMERI05G05050, OMERI02G36270, OMERI07G01210, OMERI12G12810, OMERI03G37580, OMERI02G04940, OMERI05G08890, OMERI09G07930, OMERI02G07760, OMERI02G33380, OMERI03G13320, OMERI02G17250, OMERI05G22450,
OMERI01G17230, OMERI03G16480, OMERI05G14240, OMERI07G13830, OMERI05G22290, OMERI10G11380, OMERI03G06370, OMERI01G17090, OMERI07G04020, OMERI01G35650, OMERI03G33470, OMERI02G27180, OMERI01G31630, OMERI11G19360, OMERI02G25000, OMERI07G08220, OMERI05G10020, OMERI01G28190, OMERI01G41890, OMERI05G20330, OMERI01G25990, OMERI03G15230, OMERI04G21720, OMERI04G10970, OMERI11G07120,
OMERI03G15070, OMERI03G17440, OMERI05G02170, OMERI03G37890, OMERI05G08460, OMERI05G12170, OMERI06G02480, OMERI07G23340, OMERI01G34210, OMERI02G21890, OMERI08G08070, OMERI03G16860, OMERI01G37220, OMERI10G14370, OMERI06G26210, OMERI07G18620, OMERI12G14970, OMERI01G19520, OMERI01G08190, OMERI01G39280, OMERI03G03320, OMERI10G07920, OMERI04G18220, OMERI03G17960, OMERI04G12350,
OMERI03G12820, OMERI01G12390, OMERI09G10860, OMERI02G23470, OMERI05G17530, OMERI03G36050, OMERI09G03320, OMERI11G07620, OMERI01G37250, OMERI12G05610, OMERI03G13100, OMERI08G09800, OMERI07G16150, OMERI02G13170, OMERI12G01810, OMERI06G15590, OMERI02G30050, OMERI02G12470, OMERI02G16070, OMERI02G34770, OMERI02G06930, OMERI04G21590, OMERI02G10960, OMERI05G17820, OMERI02G35810,
OMERI02G33760, OMERI02G06420, OMERI03G33270, OMERI02G08850, OMERI07G14770, OMERI09G05920, OMERI01G19690, OMERI06G22120, OMERI07G01480, OMERI06G25330, OMERI11G05690, OMERI03G08070, OMERI02G22000, OMERI07G23860, OMERI03G25030, OMERI03G25020, OMERI05G10550, OMERI09G04020, OMERI05G23030, OMERI01G36510, OMERI01G12880, OMERI01G29220, OMERI09G09560, OMERI02G35560, OMERI06G18550,
OMERI05G19290, OMERI02G31670, OMERI03G18380, OMERI07G05530, OMERI09G07730, OMERI06G07200, OMERI02G28920, OMERI02G20150, OMERI06G08440, OMERI07G21600, OMERI06G20430, OMERI05G03390, OMERI06G15600, OMERI03G29580, OMERI04G06270, OMERI04G02370, OMERI10G08950, OMERI01G28170, OMERI11G16300, OMERI05G16750, OMERI03G18590, OMERI08G06690, OMERI08G01350, OMERI11G04500, NCRNA_236,
OMERI03G19970, OMERI04G08940, OMERI08G06460, OMERI06G05150, OMERI09G06660, OMERI01G02070, OMERI01G25540, OMERI07G17300, OMERI01G27830, OMERI10G07140, OMERI09G06170, OMERI04G02700, OMERI01G38290, OMERI04G16830, OMERI07G18380, OMERI07G09310, OMERI08G18600, OMERI03G34330, OMERI06G03320, OMERI04G08570, OMERI07G16300, OMERI07G19300, OMERI04G16670, OMERI09G14020, OMERI05G01950,
NCRNA_7164, OMERI07G04500, OMERI04G09030, OMERI12G10440, OMERI12G05120, OMERI02G31110, OMERI08G04280, OMERI10G06970, OMERI01G02980, OMERI09G10230, OMERI07G04550, OMERI03G08890, OMERI01G25420, OMERI05G15620, OMERI01G06870, OMERI03G15490, OMERI04G16420, OMERI07G21200, OMERI10G06200, OMERI04G01300, OMERI05G10370, OMERI01G02340, OMERI08G18240, OMERI05G02760, OMERI03G12020,
OMERI08G03570, OMERI07G14320, OMERI01G34460, OMERI01G07870, OMERI02G20750, OMERI11G06100, OMERI03G04710, OMERI04G03960, OMERI04G24470, OMERI07G01890, OMERI11G15670, TRNA_191, OMERI01G08510, OMERI02G06940, OMERI08G06980, OMERI10G12140, OMERI01G17690, OMERI09G00140, OMERI01G17560, OMERI11G03820, OMERI03G04480, OMERI01G19900, OMERI01G35220, OMERI01G34300, OMERI07G23280,
OMERI02G14230, OMERI12G10740, OMERI02G02050, OMERI03G08420, OMERI04G17760, OMERI01G31220, OMERI01G24110, OMERI11G15790, OMERI11G04180, OMERI02G14380, OMERI01G00480, OMERI03G05550, OMERI05G10490, OMERI03G01080, OMERI11G06650, PFK, OMERI12G10870, OMERI07G19140, OMERI08G11380, OMERI05G15610, OMERI03G03370, OMERI04G05370, OMERI03G28810, OMERI03G26080, OMERI01G12460,
OMERI12G13950, OMERI12G04830, OMERI10G12070, OMERI02G27170, OMERI02G34490, OMERI06G00520, OMERI09G12540, OMERI03G22270, OMERI02G25510, OMERI03G28420, OMERI01G32430, OMERI03G17730, OMERI08G14510, OMERI08G05690, OMERI12G02520, OMERI07G18640, OMERI01G33460, OMERI07G16530, OMERI09G11860, OMERI06G02220, OMERI08G00480, OMERI07G10800, OMERI05G09380, OMERI01G22340, OMERI09G11610,
OMERI11G15970, OMERI07G18040, NCRNA_1249, OMERI09G13100, OMERI06G16130, OMERI03G10010, OMERI06G00600, OMERI12G14980, TRNA_388, OMERI05G21560, OMERI02G26980, OMERI10G07980, OMERI01G03210, OMERI01G39620, OMERI11G16590, OMERI01G18480, OMERI04G20120, OMERI04G22800, OMERI05G04430, OMERI01G23400, OMERI05G19260, OMERI06G12930, OMERI12G00900, OMERI05G16190, NCRNA_7138,
OMERI02G23530, OMERI08G18130, OMERI01G34500, OMERI01G13590, OMERI05G13540, OMERI07G07930, OMERI07G07820, OMERI08G09470, OMERI01G02470, OMERI12G14790, OMERI02G26380, OMERI02G33590, OMERI06G11540, OMERI10G06920, OMERI01G18410, OMERI09G09920, OMERI07G20800, OMERI01G29930, OMERI05G22000, OMERI04G04290, OMERI04G24410, OMERI05G09590, OMERI03G13140, OMERI11G11490, OMERI01G35580,
OMERI08G15490, OMERI05G23770, OMERI04G01150, OMERI06G18150, OMERI02G19750, OMERI11G17580, OMERI01G05130, OMERI06G25170, OMERI09G12910, OMERI06G25450, OMERI07G18810, OMERI01G27440, OMERI03G15040, OMERI07G12780, NCRNA_7073, OMERI02G28810, OMERI08G09120, OMERI12G11490, OMERI08G09810, OMERI12G10210, OMERI07G18080, OMERI12G01590, OMERI06G27780, OMERI02G28610, OMERI04G24440,
OMERI06G18560, OMERI11G16800, OMERI02G00660, OMERI02G34830, OMERI07G11580, OMERI11G13640, OMERI06G13800, NCRNA_7076, OMERI03G36950, OMERI04G17020, OMERI08G13410, OMERI04G15620, OMERI02G36010, OMERI04G19530, OMERI08G13010, OMERI02G07660, OMERI11G09330, OMERI06G13470, OMERI02G23690, OMERI01G37950, OMERI12G00430, OMERI01G31160, OMERI07G22260, OMERI03G01510, OMERI05G21100,
OMERI07G12540, OMERI08G16450, OMERI06G12230, OMERI01G10540, OMERI12G14820, OMERI01G33280, OMERI11G12660, OMERI10G13910, OMERI04G22230, OMERI02G13420, OMERI04G14510, OMERI01G02060, OMERI09G13990, OMERI11G11620, OMERI11G16870, OMERI03G05240, OMERI01G29300, OMERI04G16550, OMERI01G37860, OMERI02G23420, OMERI01G36460, OMERI05G06120, OMERI07G05420, OMERI06G10410, OMERI08G13430,
OMERI10G09240, OMERI01G23070, OMERI11G12230, OMERI09G02100, OMERI02G10890, OMERI07G22070, OMERI02G18300, OMERI01G20550, OMERI01G06340, OMERI05G12080, OMERI01G27610, OMERI03G35010, OMERI05G00390, OMERI08G08710, OMERI07G19620, OMERI03G25730, OMERI09G04470, OMERI06G20760, OMERI09G09700, OMERI03G27620, OMERI06G06820, NCRNA_7075, OMERI07G09080, OMERI01G04180, OMERI06G09790,
OMERI11G05030, NCRNA_156, OMERI02G20260, OMERI02G22040, OMERI08G15680, OMERI07G15890, OMERI04G02810, OMERI07G15650, OMERI02G03750, OMERI08G02480, OMERI01G17480, OMERI03G08820, OMERI06G07300, OMERI10G12280, OMERI11G14240, OMERI11G00450, OMERI01G40710, OMERI01G05940, OMERI01G04000, OMERI10G11660, OMERI05G14020, OMERI03G00790, OMERI11G03240, OMERI07G10490, OMERI03G29000,
OMERI01G31290, OMERI04G07640, OMERI05G16930, OMERI04G01950, OMERI05G23280, OMERI10G10040, OMERI09G08180, NCRNA_1337, OMERI10G05290, OMERI11G04510, OMERI03G33930, OMERI02G22210, OMERI01G08090, OMERI05G24110, OMERI06G16100, OMERI05G07760, OMERI04G21440, OMERI07G06100, OMERI05G20950, OMERI01G18490, OMERI12G13450, OMERI11G07330, OMERI06G16370, OMERI09G09110, OMERI06G23700,
OMERI03G29860, OMERI07G15690, OMERI12G13270, OMERI01G10350, OMERI07G09870, OMERI02G32330, OMERI06G10220, OMERI09G06630, OMERI01G24060, OMERI04G12240, OMERI10G00370, OMERI03G17120, OMERI02G33890, OMERI04G22390, OMERI12G11430, OMERI02G24210, OMERI07G15510, OMERI05G05510, OMERI10G11540, OMERI01G38110, OMERI04G12740, OMERI09G10790, OMERI01G14360, OMERI06G21800, OMERI02G14080,
OMERI07G18010, OMERI03G13050, OMERI01G31180, OMERI06G22960, OMERI10G11240, OMERI02G15220, OMERI04G14630, OMERI03G28990, OMERI01G33990, OMERI04G16430, OMERI01G29170, OMERI10G14410, OMERI08G00940, OMERI03G23420, OMERI02G33700, OMERI06G28250, OMERI04G11730, OMERI01G41630, OMERI02G18780, OMERI11G16190, OMERI10G08100, OMERI08G15510, OMERI03G17930, OMERI10G05540, OMERI11G03660,
OMERI04G05260, OMERI01G31800, OMERI06G19680, OMERI04G01520, OMERI10G00730, OMERI05G10870, OMERI08G08320, OMERI05G02740, OMERI02G30690, OMERI02G05310, OMERI07G16190, OMERI03G21240, OMERI07G18020, OMERI03G30710, OMERI06G04710, OMERI02G03600, OMERI04G08520, OMERI01G42330, OMERI02G15280, OMERI05G23380, OMERI03G30480, NCRNA_6715, OMERI08G14210, OMERI02G19290, OMERI09G14210,
OMERI07G19190, OMERI11G03480, OMERI12G03200, OMERI07G15070, OMERI05G16620, OMERI04G23530, OMERI02G26630, OMERI02G33600, OMERI08G04420, OMERI02G01000, OMERI02G27130, OMERI03G14330, OMERI01G05660, OMERI03G33600, OMERI07G06390, OMERI03G08660, OMERI02G20470, OMERI11G07540, OMERI04G15490, OMERI07G00780, OMERI04G05620, OMERI04G04450, OMERI07G12610, OMERI03G22900, OMERI03G17280,
OMERI02G07840, OMERI02G34880, OMERI04G06190, OMERI09G02070, OMERI09G05170, OMERI07G20390, OMERI07G12920, OMERI05G14900, OMERI09G11180, OMERI02G13770, OMERI01G31860, OMERI02G01380, OMERI06G06770, OMERI02G13640, OMERI02G34900, OMERI10G09290, OMERI07G19790, OMERI11G11530, OMERI02G20970, OMERI01G16180, OMERI11G04390, OMERI03G04930, OMERI06G19730, OMERI08G00640, OMERI04G14240,
OMERI02G29410, OMERI01G08290, OMERI05G14210, OMERI01G08030, OMERI12G08170, OMERI05G09200, OMERI07G07700, OMERI05G22170, OMERI05G13560, OMERI01G37580, OMERI12G13090, OMERI07G01550, OMERI02G08570, OMERI01G38230, OMERI01G05870, OMERI07G20600, OMERI08G17940, OMERI03G37540, OMERI02G30090, OMERI12G06640, OMERI02G19050, OMERI07G01500, OMERI02G18680, NCRNA_309, OMERI12G05000,
OMERI09G05620, OMERI10G07040, OMERI06G10080, OMERI05G20050, OMERI01G01390, OMERI11G06930, OMERI01G39110, OMERI04G03160, OMERI08G09670, OMERI05G02340, OMERI03G26960, OMERI06G19000, OMERI01G36590, OMERI03G31640, OMERI11G06290, OMERI08G01810, OMERI07G14500, OMERI04G12140, OMERI07G14960, OMERI11G13850, OMERI05G13660, OMERI09G13660, OMERI09G14720, NCRNA_498, NCRNA_7168,
OMERI06G19360, OMERI02G06900, OMERI03G28410, OMERI01G33900, OMERI01G01450, OMERI02G34050, OMERI05G06740, OMERI04G05090, OMERI01G42070, OMERI05G14660, OMERI05G08120, OMERI01G23720, OMERI11G00490, OMERI10G07000, OMERI11G10460, OMERI03G24240, OMERI05G21430, OMERI04G23490, OMERI09G01500, OMERI08G17180, OMERI05G05560, OMERI01G41470, OMERI01G40150, OMERI01G41900, OMERI12G10190,
OMERI05G08590, OMERI01G19800, OMERI05G06200, OMERI04G06910, OMERI09G10640, OMERI05G23360, OMERI01G09570, OMERI03G33140, OMERI01G26880, OMERI11G09900, OMERI04G11990, NCRNA_7000, OMERI06G06730, OMERI02G20440, OMERI08G00290, OMERI06G21300, OMERI09G04630, OMERI03G20740, OMERI08G10930, OMERI12G10930, OMERI01G27570, NCRNA_6675, OMERI03G38140, OMERI09G08690, OMERI12G14430,
OMERI01G42300, OMERI01G36800, OMERI03G06700, OMERI01G20760, OMERI08G00540, OMERI02G29110, OMERI05G15600, OMERI01G19410, OMERI05G15060, OMERI06G24850, OMERI04G05100, OMERI01G05450, OMERI05G03000, OMERI06G24170, OMERI06G09410, OMERI07G05060, OMERI06G23520, OMERI03G09950, OMERI05G14880, OMERI01G07720, OMERI01G14110, OMERI11G13650, OMERI01G13280, OMERI06G14760, OMERI02G15040,
OMERI03G01990, OMERI01G18230, OMERI02G12760, OMERI03G36030, OMERI11G01110, OMERI01G31930, OMERI12G10370, OMERI07G19890, OMERI08G04530, OMERI05G00980, OMERI05G11860, OMERI12G10330, OMERI06G19060, OMERI12G12790, OMERI01G23540, OMERI01G19590, OMERI04G00830, OMERI07G23140, NCRNA_611, OMERI09G13470, OMERI02G03140, OMERI07G20960, OMERI04G13200, OMERI09G08100, OMERI03G25910,
OMERI08G15750, OMERI02G36000, OMERI07G17230, OMERI01G22190, OMERI09G14270, OMERI02G23020, OMERI02G06480, OMERI03G22460, OMERI03G18630, OMERI01G01050, OMERI08G16470, OMERI06G21650, OMERI01G16160, OMERI08G14450, OMERI05G06130, OMERI03G01010, OMERI09G00770, OMERI04G18390, OMERI01G03460, OMERI10G14030, OMERI04G23760, OMERI04G13670, OMERI08G07100, OMERI10G11760, OMERI04G15570,
OMERI03G27390, OMERI06G25250, OMERI02G02810, NCRNA_945, OMERI11G03390, OMERI06G04050, OMERI10G07270, OMERI01G08600, OMERI10G10530, OMERI06G09560, OMERI02G04820, OMERI01G17900, OMERI05G21340, OMERI04G15740, OMERI05G16220, OMERI01G27540, OMERI01G04950, OMERI01G20870, OMERI02G32920, OMERI02G21450, OMERI02G01790, OMERI09G09480, OMERI10G00080, OMERI02G11330, OMERI05G15450,
OMERI10G09450, NCRNA_289, OMERI01G28160, OMERI03G03330, OMERI11G16480, OMERI11G09410, OMERI02G18640, OMERI03G07040, OMERI05G11120, OMERI04G14070, OMERI02G22830, OMERI06G07960, OMERI08G18650, OMERI04G14030, OMERI10G15110, OMERI09G13460, OMERI03G20380, OMERI08G14560, TRNA_469, OMERI01G01250, OMERI03G04570, OMERI09G05970, OMERI01G19190, OMERI01G33190, OMERI11G05070,
OMERI08G10910, OMERI03G26950, OMERI03G19850, OMERI03G36020, OMERI01G02760, OMERI07G19600, OMERI02G00120, OMERI08G04380, OMERI02G13730, OMERI10G07250, OMERI02G18950, OMERI02G36210, OMERI03G10170, OMERI12G00070, OMERI01G13020, OMERI08G02760, OMERI07G18240, OMERI09G13140, OMERI11G01250, OMERI04G08460, OMERI12G03500, OMERI07G07790, OMERI07G06560, OMERI08G14170, OMERI10G12260,
OMERI02G22060, OMERI05G00790, OMERI03G11980, OMERI07G09720, OMERI03G37340, OMERI06G11680, OMERI10G00300, OMERI05G20310, OMERI01G27680, OMERI06G14750, OMERI09G06800, OMERI07G23530, OMERI01G21130, OMERI06G08160, OMERI06G11750, OMERI10G06030, OMERI06G23300, OMERI09G03490, OMERI09G07040, OMERI09G04610, OMERI01G27480, OMERI02G26360, OMERI03G30380, OMERI06G24980, OMERI02G32610,
OMERI08G05280, OMERI11G18360, OMERI05G19610, OMERI10G10690, OMERI04G04590, OMERI04G06500, OMERI11G01240, OMERI07G07640, OMERI07G16470, OMERI07G07600, OMERI07G13210, OMERI04G10200, OMERI01G19020, OMERI05G17390, OMERI02G29370, OMERI11G09680, NCRNA_54, OMERI12G09260, OMERI09G12970, OMERI04G22610, OMERI11G11180, OMERI02G23330, OMERI08G16660, OMERI07G15190, OMERI07G13070,
OMERI06G02570, OMERI06G01900, OMERI05G19170, OMERI07G22650, OMERI06G12940, OMERI09G14810, NCRNA_6823, OMERI09G11070, OMERI02G06550, OMERI11G12200, OMERI11G19160, OMERI01G06470, OMERI12G01870, OMERI01G22300, OMERI01G17530, OMERI01G15660, OMERI07G05980, OMERI02G23130, OMERI03G29720, OMERI04G02270, OMERI05G18030, OMERI07G02240, OMERI01G04970, OMERI03G27290, OMERI03G08310,
OMERI02G33750, OMERI08G07440, OMERI07G06440, OMERI03G31440, OMERI04G21880, OMERI05G04980, OMERI05G12880, OMERI02G17730, OMERI03G29200, OMERI01G09440, OMERI12G06990, OMERI11G06790, OMERI05G15870, OMERI03G29640, OMERI03G07690, OMERI05G11940, OMERI07G04980, OMERI03G02930, OMERI01G21150, NCRNA_968, OMERI03G16280, OMERI02G12020, OMERI12G05680, OMERI04G04980, OMERI02G29420,
OMERI10G02060, OMERI02G04520, OMERI03G36960, OMERI01G04110, OMERI02G05630, OMERI10G09850, OMERI03G31730, OMERI10G12300, OMERI07G13630, OMERI01G27600, OMERI05G15550, OMERI03G32410, OMERI10G11670, OMERI06G26530, OMERI02G35060, OMERI05G17170, OMERI06G04980, OMERI02G16990, OMERI09G02360, OMERI05G20960, NCRNA_231, OMERI08G18250, OMERI11G14110, OMERI06G15280, OMERI07G17660,
OMERI02G28630, OMERI07G13270, OMERI01G11570, OMERI03G28620, OMERI07G11720, OMERI01G00310, OMERI03G14820, OMERI01G08770, OMERI11G15130, OMERI02G32010, OMERI10G08200, OMERI06G19050, OMERI05G19850, OMERI01G33820, OMERI01G37280, NCRNA_6705, OMERI08G15260, OMERI01G06430, OMERI02G05120, OMERI01G09560, OMERI04G06580, OMERI08G18700, OMERI07G11360, OMERI01G13070, OMERI01G01040,
OMERI05G21390, OMERI08G02150, OMERI02G25760, OMERI04G22620, OMERI09G04830, OMERI07G09550, OMERI02G23090, NCRNA_857, OMERI04G21820, OMERI12G14490, OMERI05G14810, OMERI08G12250, OMERI09G07260, OMERI11G03810, OMERI04G25830, OMERI06G14210, OMERI11G12350, OMERI06G20200, OMERI07G11130, OMERI02G01540, OMERI05G13350, OMERI03G35900, OMERI12G13280, OMERI12G04880, OMERI02G13970,
OMERI07G20070, OMERI03G12510, OMERI02G25320, OMERI11G04100, OMERI02G19850, NCRNA_6771, OMERI01G10360, OMERI07G08980, OMERI07G09480, OMERI03G36970, OMERI01G19010, OMERI12G11640, OMERI05G18470, OMERI02G05250, OMERI12G04680, OMERI02G17170, OMERI02G06960, OMERI02G05610, OMERI01G06580, OMERI04G09810, OMERI01G20250, OMERI07G13310, OMERI01G02650, NCRNA_2105, OMERI01G37240,
OMERI01G13740, NCRNA_545, OMERI09G03660, OMERI03G10970, OMERI03G28520, OMERI03G04530, OMERI03G02280, OMERI12G06660, OMERI10G03210, NCRNA_100, OMERI09G01430, OMERI09G07460, OMERI05G01300, OMERI01G00330, OMERI01G04870, OMERI08G07890, OMERI06G24920, TRNA_96, OMERI04G21000, OMERI03G32980, OMERI03G30570, OMERI07G18660, OMERI02G16010, OMERI01G16370, OMERI09G08700,
OMERI04G06490, OMERI04G25430, OMERI11G16240, OMERI05G12860, OMERI09G09780, OMERI01G30330, OMERI11G14530, OMERI01G32630, OMERI03G22380, OMERI02G19570, OMERI12G14610, OMERI05G01200, OMERI05G11720, OMERI01G33380, OMERI11G12550, OMERI07G08760, OMERI03G31290, OMERI08G10540, OMERI02G14670, OMERI01G38480, OMERI10G07120, NCRNA_60, OMERI05G04650, OMERI10G07950, OMERI03G21460,
OMERI07G08610, OMERI01G17030, OMERI04G20270, OMERI11G10700, OMERI10G13070, OMERI06G24720, OMERI10G00980, OMERI04G19460, OMERI06G24770, OMERI03G34260, OMERI06G02090, OMERI02G17980, OMERI04G08910, OMERI01G35380, OMERI05G19670, OMERI06G01050, OMERI12G08770, OMERI07G04040, NCRNA_906, OMERI05G11480, OMERI06G17850, OMERI11G11520, OMERI02G04340, OMERI07G05110, OMERI11G14870,
OMERI09G05210, OMERI03G15150, OMERI01G25630, OMERI12G06320, OMERI05G19030, OMERI01G03250, OMERI08G14920, OMERI09G14580, OMERI02G28020, OMERI06G00510, OMERI02G09390, OMERI07G15540, OMERI10G05500, OMERI01G29520, OMERI02G04300, OMERI04G05190, OMERI01G19130, OMERI03G17570, OMERI01G16820, OMERI04G08530, OMERI07G14170, OMERI01G10810, OMERI11G17280, OMERI06G15940, OMERI02G03160,
OMERI11G04190, OMERI11G17910, OMERI04G21910, OMERI10G12540, OMERI05G16430, OMERI05G05120, OMERI02G29680, OMERI05G12740, OMERI03G18100, OMERI10G14150, OMERI08G12010, OMERI09G10650, OMERI04G20060, OMERI03G15600, OMERI03G10200, OMERI05G13340, OMERI02G18260, OMERI05G18520, OMERI03G09280, OMERI11G19330, OMERI08G11250, OMERI03G05770, OMERI02G18220, OMERI05G15580, OMERI07G17480,
OMERI05G04220, OMERI03G25100, OMERI09G14130, OMERI06G16980, OMERI07G14180, OMERI03G10530, OMERI02G22720, OMERI05G17520, OMERI12G05910, OMERI08G11140, OMERI11G16360, OMERI12G05450, OMERI10G05330, OMERI01G28410, OMERI05G18480, OMERI04G18340, OMERI06G04360, OMERI02G25210, OMERI03G16770, OMERI06G23970, OMERI08G10320, OMERI03G11700, OMERI06G18080, OMERI04G06290, OMERI02G30340,
OMERI01G03510, OMERI01G38410, OMERI12G10230, OMERI05G22420, OMERI03G06210, OMERI01G04020, OMERI07G10640, OMERI07G23730, OMERI05G13320, OMERI10G06300, OMERI07G21080, OMERI01G13200, OMERI06G20820, OMERI09G12150, OMERI08G12230, OMERI08G17090, OMERI08G07140, OMERI05G06700, OMERI02G26400, OMERI02G29780, OMERI09G04740, OMERI10G06410, OMERI05G10820, OMERI08G13290, OMERI02G13760,
OMERI09G01230, OMERI04G11590, OMERI05G16970, OMERI01G37350, OMERI11G17970, OMERI07G19230, NCRNA_2047, OMERI04G17100, OMERI02G26130, OMERI06G24680, OMERI12G04000, OMERI04G14680, OMERI01G21390, OMERI12G11290, OMERI03G02320, OMERI08G17310, OMERI08G11370, OMERI09G06750, OMERI01G06260, OMERI10G13980, OMERI02G27840, OMERI05G11250, OMERI05G11840, OMERI02G33180, OMERI06G17840,
OMERI02G34930, OMERI02G01430, OMERI03G37970, OMERI05G00290, OMERI01G09180, OMERI07G15490, OMERI03G16230, OMERI07G14160, OMERI01G28290, OMERI08G00600, OMERI02G23840, OMERI01G27430, OMERI10G00910, OMERI05G06800, OMERI06G22090, OMERI11G05420, OMERI01G20890, OMERI09G05900, OMERI02G17450, OMERI01G34890, OMERI10G05870, OMERI08G11170, OMERI12G01100, OMERI05G09030, OMERI04G23240,
OMERI01G23080, OMERI11G06830, OMERI11G04300, OMERI11G17730, OMERI03G31840, OMERI01G35330, OMERI01G12550, OMERI07G04090, OMERI04G26260, OMERI02G15510, OMERI07G12080, OMERI04G16090, OMERI10G04580, OMERI06G11010, OMERI11G03600, OMERI12G04940, OMERI12G03040, OMERI12G05800, OMERI11G16880, OMERI09G09620, OMERI03G00310, OMERI03G26610, OMERI12G09310, OMERI09G10330, OMERI11G08680,
OMERI06G07260, OMERI12G13900, OMERI04G02660, OMERI04G04700, OMERI01G07780, OMERI06G11430, OMERI04G10360, OMERI07G03880, TRNA_415, OMERI04G15290, OMERI11G00070, OMERI03G20400, OMERI01G37460, OMERI06G08840, OMERI09G13290, OMERI02G27570, OMERI10G03140, OMERI08G04190, OMERI01G21000, OMERI01G37680, OMERI11G12190, OMERI03G27850, OMERI04G09950, OMERI03G34560, OMERI11G13370,
OMERI01G21630, OMERI03G29220, OMERI11G17020, OMERI02G16360, OMERI01G05680, OMERI01G03650, OMERI01G13630, OMERI10G02270, OMERI03G15140, OMERI01G24800, OMERI02G32320, OMERI03G02380, OMERI01G17420, OMERI11G01800, NCRNA_6984, OMERI02G28970, OMERI06G16560, OMERI04G11010, OMERI02G01850, OMERI04G24650, OMERI01G04450, NCRNA_328, OMERI03G23890, OMERI07G17200, OMERI11G17490,
OMERI06G21880, OMERI01G00380, OMERI10G09340, OMERI02G05360, OMERI09G13580, OMERI05G04840, OMERI11G07930, OMERI10G14760, OMERI07G07730, OMERI01G04300, OMERI10G12320, OMERI11G00780, OMERI04G19340, OMERI06G26260, OMERI02G12680, OMERI06G18480, OMERI03G08180, OMERI03G35260, OMERI01G02940, OMERI01G02310, OMERI11G11040, OMERI05G16240, OMERI04G07420, OMERI11G12430, OMERI02G16640,
OMERI07G01920, OMERI11G07700, OMERI11G08890, TRNA_87, OMERI06G22980, OMERI07G15750, OMERI11G05660, OMERI06G27490, OMERI06G10580, OMERI08G18690, OMERI12G10640, OMERI12G13240, OMERI01G40980, OMERI07G07120, OMERI01G34000, OMERI01G06890, OMERI08G15300, OMERI05G17870, OMERI04G24100, OMERI01G05240, OMERI04G02860, OMERI02G18840, OMERI01G19340, OMERI01G40090, OMERI11G07210,
OMERI02G27500, OMERI04G01330, TRNA_539, OMERI04G14500, OMERI03G31270, OMERI11G04860, OMERI03G33650, OMERI10G11780, OMERI10G03220, OMERI05G19720, OMERI10G11140, OMERI06G26920, OMERI12G11670, OMERI02G21540, OMERI04G07130, OMERI09G05820, OMERI03G32150, OMERI04G04960, OMERI04G05720, OMERI11G11540, OMERI08G07300, OMERI01G00880, OMERI02G15300, OMERI09G05760, OMERI12G09790,
OMERI10G07150, OMERI05G17100, OMERI07G03910, OMERI05G16120, OMERI04G12570, OMERI11G06000, OMERI02G05380, OMERI08G11820, OMERI03G25710, OMERI04G13680, OMERI07G18390, OMERI03G30800, OMERI01G03750, OMERI12G10490, OMERI07G18560, OMERI08G18110, OMERI05G22580, OMERI01G30130, OMERI08G13390, OMERI07G18800, OMERI02G08460, OMERI09G11040, OMERI06G12770, OMERI07G10990, OMERI04G19000,
OMERI01G18940, OMERI11G17920, OMERI06G04240, OMERI02G17810, OMERI11G01060, OMERI10G08650, OMERI02G26260, OMERI11G05320, OMERI03G01410, OMERI01G04150, NCRNA_6944, OMERI05G14550, OMERI10G09840, OMERI01G19570, OMERI08G06500, OMERI06G22810, OMERI01G00810, OMERI04G22280, OMERI09G09930, OMERI08G06020, OMERI01G20470, OMERI07G04540, OMERI12G07910, OMERI02G31210, OMERI02G21480,
OMERI12G10040, OMERI06G01860, OMERI02G05810, OMERI11G03340, OMERI02G17500, OMERI10G07290, OMERI02G05370, OMERI03G19640, OMERI05G13280, OMERI09G12900, OMERI04G16210, OMERI06G14710, OMERI06G05120, OMERI02G20010, OMERI12G13390, OMERI09G02400, OMERI01G03020, OMERI04G12440, OMERI08G07600, OMERI10G07030, NCRNA_732, OMERI05G20680, OMERI01G02210, PFP-BETA, OMERI02G17070,
OMERI01G19680, OMERI03G06680, OMERI01G08070, OMERI07G13380, OMERI05G03730, MCM7, OMERI08G06010, OMERI11G00550, OMERI07G14900, OMERI08G02850, OMERI01G35570, OMERI09G09710, OMERI03G13510, OMERI01G22710, OMERI03G09130, OMERI01G36130, OMERI07G06830, OMERI07G14000, OMERI04G21850, OMERI01G10650, OMERI12G14290, OMERI04G21500, OMERI01G30760, OMERI09G10600, OMERI02G10640,
OMERI07G11980, OMERI05G09240, OMERI03G33290, OMERI04G15460, OMERI04G12680, OMERI01G35390, OMERI10G05760, OMERI04G13690, OMERI04G16790, OMERI02G04370, OMERI04G03640, OMERI12G00560, OMERI07G22270, TRNA_184, OMERI09G05010, OMERI04G00710, OMERI01G14030, OMERI05G22850, OMERI06G04600, TRNA_256, OMERI08G01720, OMERI07G21430, OMERI03G21260, OMERI01G25810, OMERI12G02300,
OMERI03G23350, OMERI11G09910, OMERI02G07350, OMERI01G16110, OMERI02G06720, OMERI06G03840, OMERI09G13490, OMERI07G18180, NCRNA_7187, OMERI02G07130, OMERI03G24710, OMERI01G24340, OMERI01G27040, OMERI08G05600, OMERI01G38760, OMERI03G01600, OMERI07G02060, OMERI05G09850, OMERI05G13380, OMERI05G19220, OMERI03G32790, OMERI01G02890, OMERI02G15520, OMERI11G14070, OMERI03G21010,
OMERI08G02690, OMERI05G06230, OMERI04G06700, OMERI12G01640, NCRNA_459, OMERI02G11850, OMERI01G42340, OMERI02G09000, OMERI08G02270, OMERI08G10810, OMERI02G01080, OMERI05G09730, OMERI01G35890, OMERI01G02500, OMERI11G03830, OMERI12G01260, OMERI03G31660, OMERI07G21570, OMERI10G13720, OMERI04G21410, OMERI09G02440, OMERI01G07610, OMERI01G08160, OMERI01G06310, OMERI04G02230,
OMERI11G18250, OMERI04G12780, OMERI01G38170, OMERI12G13830, OMERI07G15590, OMERI10G00020, OMERI10G07600, OMERI03G18050, OMERI04G14400, OMERI08G06250, OMERI05G20550, OMERI11G08430, OMERI11G18290, OMERI11G10570, OMERI01G13830, OMERI04G16410, OMERI03G18090, OMERI01G07240, OMERI12G13510, OMERI09G04270, NCRNA_30, OMERI02G35380, OMERI09G13740, OMERI02G07720, OMERI04G13990,
OMERI06G19300, OMERI10G14090, OMERI11G08590, OMERI01G35020, OMERI12G00460, OMERI03G17700, OMERI05G06580, OMERI07G14580, OMERI06G07040, NCRNA_80, OMERI02G17540, OMERI02G34120, OMERI11G14490, OMERI04G23460, OMERI07G04890, OMERI05G22370, OMERI08G12680, OMERI02G05890, OMERI03G05650, OMERI02G25430, OMERI03G28970, OMERI12G12450, OMERI03G34890, OMERI08G05860, OMERI08G05180
